DTMP biosynthesis via salvage pathway in Vreelandella andesensis

Class: Pyrimidine metabolism. Proteins placed by automatic annotation (unreviewed entries).

Sub-pathway: dTMP from thymine
Step 1 of 2: thymidine phosphorylase (EC 2.4.2.4); pyrimidine-nucleoside phosphorylase (EC 2.4.2.2). Genes: deoA (ELY33_03155, A0A433KUK2)
  thymidine + phosphate = 2-deoxy-alpha-D-ribose 1-phosphate + thymine [RHEA:16037]
